Cysteine and methionine metabolism - Lactobacillus jensenii
KEGG pathway lje00270
Organism: Lactobacillus jensenii (Prokaryotes > Bacteria > Bacilli > Lactobacillus)
Genes are placed on KEGG's reference pathway by orthology. The organism may not use every step.
Class: Metabolism > Amino acid metabolism

## Reactions
L-Methionine => S-Adenosyl-L-methionine. Orthophosphate + Diphosphate + S-Adenosyl-L-methionine <=> ATP + L-Methionine + H2O (R00177, EC 2.5.1.6). Catalysed by S-adenosylmethionine synthetase: BUE77_02530.
5'-Methylthioadenosine => 5-Methylthio-D-ribose. 5'-Methylthioadenosine + H2O <=> Adenine + 5-Methylthio-D-ribose (R01401, EC 3.2.2.9). Catalysed by adenosylhomocysteine nucleosidase: BUE77_05805.
L-Cystathionine => L-Homocysteine. L-Cystathionine + H2O <=> L-Homocysteine + Ammonia + Pyruvate (R01286, EC 4.4.1.13). Catalysed by cysteine-S-conjugate beta-lyase: BUE77_00655.
S-Adenosyl-L-homocysteine => S-Ribosyl-L-homocysteine. S-Adenosyl-L-homocysteine + H2O <=> S-Ribosyl-L-homocysteine + Adenine (R00194, EC 3.2.2.9). Catalysed by adenosylhomocysteine nucleosidase: BUE77_05805.
L-Cysteine <=> Pyruvate. L-Cysteine + H2O <=> Hydrogen sulfide + Pyruvate + Ammonia (R00782, EC 4.4.1.13). Catalysed by cysteine-S-conjugate beta-lyase: BUE77_00655.
Mercaptopyruvate => 3-Mercaptolactate. 3-Mercaptolactate + NAD+ <=> Mercaptopyruvate + NADH + H+ (R03104, EC 1.1.1.27). Catalysed by L-lactate dehydrogenase: BUE77_04200.
L-Cystine => Thiocysteine. L-Cystine + H2O <=> Pyruvate + Ammonia + Thiocysteine (R02408, EC 4.4.1.13). Catalysed by cysteine-S-conjugate beta-lyase: BUE77_00655.
L-Serine => Dehydroalanine. L-Serine <=> Dehydroalanine + H2O (R00590, EC 4.3.1.17). Catalysed by L-serine dehydratase: BUE77_00440, BUE77_00445.
